UDP-alpha-D-xylose biosynthesis in Saccharothrix variisporea

Class: Nucleotide-sugar biosynthesis. Proteins placed by automatic annotation (unreviewed entries).

Other members. Genes: DFJ66_1962 (A0A495X5H5)
